XMP biosynthesis via de novo pathway in Chryseobacterium pennae

Class: Purine metabolism. Proteins placed by automatic annotation (unreviewed entries).

Sub-pathway: XMP from IMP
Step 1 of 1: IMP dehydrogenase (EC 1.1.1.205). Genes: guaB (DRF65_09715, A0A3D9CAH6)
  IMP + NAD(+) + H2O = XMP + NADH + H(+) [RHEA:11708]
